MapMan bin: DNA damage response > DNA damage sensing and signalling > DNA damage checkpoint activation > checkpoint activation factor (MEI1)
Species: Setaria viridis
Database: MapMan bin assignment (PLAZA 5.0)
Identifier: 14.1.3.4
Parent bin: DNA damage response > DNA damage sensing and signalling > DNA damage checkpoint activation

Genes assigned to this bin (1):
- LOC117833523 (uncharacterized LOC117833523)
